Pathway: Glycosphingolipid biosynthesis - lacto and neolacto series - Apostichopus japonicus (Japanese sea cucumber)
KEGG pathway ajj00601
Organism: Apostichopus japonicus (Japanese sea cucumber) (Eukaryotes > Animals > other Deuterostomes > Echinoderms)
Projected from a reference pathway through KEGG orthologs, so not all of it need apply to this organism.
Only part of this genome's gene assignments is listed here.
Class: Metabolism > Glycan biosynthesis and metabolism

Reactions
* Lc3Cer => Lc4Cer. UDP-D-galactose + Lc3Cer <=> UDP + Lc4Cer (R06006, EC 2.4.1.86). Catalysed by beta-1,3-galactosyltransferase 5: 139959910, 139963245, 139982701; beta-1,3-galactosyltransferase 1: 139958571, 139959510, 139959511, 139959700, 139959760, 139960226, 139964124, 139965641, 139966923, 139967603, 139967902, 139982700, 139983409.
* Lc4Cer => 3'-isoLM1. CMP-N-acetylneuraminate + Lc4Cer <=> CMP + 3'-isoLM1 (R06153, EC 2.4.3.6). Catalysed by N-acetyllactosaminide alpha-2,3-sialyltransferase (sialyltransferase 6): 139958831.
* 3'-isoLM1 => Fuc-3'-isoLM1. GDP-L-fucose + 3'-isoLM1 <=> GDP + Fuc-3'-isoLM1 (R06165, EC 2.4.1.65). Catalysed by galactoside 3(4)-fucosyltransferase 3: 139959807, 139983054.
* Lc4Cer => Fuc-Lc4Cer. GDP-L-fucose + Lc4Cer <=> GDP + Fuc-Lc4Cer (R06155, EC 2.4.1.65). Catalysed by galactoside 3(4)-fucosyltransferase 3: 139959807, 139983054.
* IV2Fuc-Lc4Cer => IV2Fuc,III4Fuc-Lc4Cer. GDP-L-fucose + IV2Fuc-Lc4Cer <=> GDP + IV2Fuc,III4Fuc-Lc4Cer (R06163, EC 2.4.1.65). Catalysed by galactoside 3(4)-fucosyltransferase 3: 139959807, 139983054.
* Type IA glycolipid => ALeb glycolipid. GDP-L-fucose + Type IA glycolipid <=> GDP + ALeb glycolipid (R06162, EC 2.4.1.65). Catalysed by galactoside 3(4)-fucosyltransferase 3: 139959807, 139983054.
* Type IB glycolipid => BLeb glycolipid. GDP-L-fucose + Type IB glycolipid <=> GDP + BLeb glycolipid (R06164, EC 2.4.1.65). Catalysed by galactoside 3(4)-fucosyltransferase 3: 139959807, 139983054.
* VI2Fuc-nLc6 => (Gal)3 (Glc)1 (GlcNAc)2 (LFuc)2 (Cer)1. GDP-L-fucose + VI2Fuc-nLc6 <=> GDP + G00081 (R06076, EC 2.4.1.65). Catalysed by galactoside 3(4)-fucosyltransferase 3: 139959807, 139983054; galactoside alpha-1,3-fucosyltransferase 4: 139982569, 139982578, 139982592, 139982599; galactoside alpha-1,3-fucosyltransferase 6: 139982048.
* (Gal)3 (Glc)1 (GlcNAc)2 (LFuc)2 (Cer)1 => Trifucosyl Lewis y. GDP-L-fucose + G00081 <=> GDP + Trifucosyl Lewis y (R06227, EC 2.4.1.65, 2.4.1.-). Catalysed by galactoside 3(4)-fucosyltransferase 3: 139959807, 139983054; galactoside alpha-1,3-fucosyltransferase 4: 139982569, 139982578, 139982592, 139982599; galactoside alpha-1,3-fucosyltransferase 6: 139982048.
* nLc6Cer => V3Fuc-nLc6Cer. GDP-L-fucose + nLc6Cer <=> GDP + V3Fuc-nLc6Cer (R06038, EC 2.4.1.65, 2.4.1.-). Catalysed by galactoside 3(4)-fucosyltransferase 3: 139959807, 139983054; galactoside alpha-1,3-fucosyltransferase 4: 139982569, 139982578, 139982592, 139982599; galactoside alpha-1,3-fucosyltransferase 6: 139982048.
* V3Fuc-nLc6Cer => V3Fuc,III3Fuc-nLc6Cer. GDP-L-fucose + V3Fuc-nLc6Cer <=> GDP + V3Fuc,III3Fuc-nLc6Cer (R06221, EC 2.4.1.65, 2.4.1.-). Catalysed by galactoside 3(4)-fucosyltransferase 3: 139959807, 139983054; galactoside alpha-1,3-fucosyltransferase 4: 139982569, 139982578, 139982592, 139982599; galactoside alpha-1,3-fucosyltransferase 6: 139982048.
* nLc6Cer => (Gal)3 (Glc)1 (GlcNAc)3 (Cer)1. UDP-N-acetyl-D-glucosamine + nLc6Cer <=> UDP + G00077 (R06189, EC 2.4.1.150). Catalysed by N-acetyllactosaminide beta-1,6-N-acetylglucosaminyltransferase: 139962047, 139966784.
* nLc6Cer => III3Fuc-nLc6Cer. GDP-L-fucose + nLc6Cer <=> GDP + III3Fuc-nLc6Cer (R06230, EC 2.4.1.65, 2.4.1.-). Catalysed by galactoside 3(4)-fucosyltransferase 3: 139959807, 139983054; galactoside alpha-1,3-fucosyltransferase 4: 139982569, 139982578, 139982592, 139982599; galactoside alpha-1,3-fucosyltransferase 6: 139982048.
* Type II B antigen => III3,IV2Fuca,IV3Gala-nLc4-Cer. Type II B antigen + GDP-L-fucose <=> III3,IV2Fuca,IV3Gala-nLc4-Cer + GDP (R13174, EC 2.4.1.65). Catalysed by galactoside 3(4)-fucosyltransferase 3: 139959807, 139983054.
* IV2Fuc-nLc4Cer => III3,IV2Fuc-nLc4Cer. GDP-L-fucose + IV2Fuc-nLc4Cer <=> GDP + III3,IV2Fuc-nLc4Cer (R06095, EC 2.4.1.65, 2.4.1.-). Catalysed by galactoside 3(4)-fucosyltransferase 3: 139959807, 139983054; galactoside alpha-1,3-fucosyltransferase 4: 139982569, 139982578, 139982592, 139982599; galactoside alpha-1,3-fucosyltransferase 6: 139982048.
* Type II A antigen => III3,IV2Fuca,IV3GalNAca-nLc4-Cer. Type II A antigen + GDP-L-fucose <=> III3,IV2Fuca,IV3GalNAca-nLc4-Cer + GDP (R13173, EC 2.4.1.65). Catalysed by galactoside 3(4)-fucosyltransferase 3: 139959807, 139983054.
* Paragloboside => III3Fuc-nLc4Cer. GDP-L-fucose + Paragloboside <=> GDP + III3Fuc-nLc4Cer (R06025, EC 2.4.1.65, 2.4.1.-). Catalysed by galactoside 3(4)-fucosyltransferase 3: 139959807, 139983054; galactoside alpha-1,3-fucosyltransferase 4: 139982569, 139982578, 139982592, 139982599; galactoside alpha-1,3-fucosyltransferase 6: 139982048.
* Sialyl-3-paragloboside => 3',8'-LD1. CMP-N-acetylneuraminate + Sialyl-3-paragloboside <=> CMP + 3',8'-LD1 (R06032, EC 2.4.3.8). Catalysed by alpha-N-acetylneuraminate alpha-2,8-sialyltransferase (sialyltransferase 8A): 139969064, 139969066, 139969067.
* Sialyl-3-paragloboside => IV3NeuAc,III3Fuc-nLc4Cer. GDP-L-fucose + Sialyl-3-paragloboside <=> GDP + IV3NeuAc,III3Fuc-nLc4Cer (R06075, EC 2.4.1.65, 2.4.1.-). Catalysed by galactoside 3(4)-fucosyltransferase 3: 139959807, 139983054; galactoside alpha-1,3-fucosyltransferase 4: 139982569, 139982578, 139982592, 139982599; galactoside alpha-1,3-fucosyltransferase 6: 139982048; galactoside alpha-1,3-fucosyltransferase 7: 139966148.
* nLc8Cer => (Gal)4 (Glc)1 (GlcNAc)3 (LFuc)1 (Cer)1. GDP-L-fucose + nLc8Cer <=> GDP + G00084 (R06039, EC 2.4.1.65, 2.4.1.-). Catalysed by galactoside 3(4)-fucosyltransferase 3: 139959807, 139983054; galactoside alpha-1,3-fucosyltransferase 4: 139982569, 139982578, 139982592, 139982599; galactoside alpha-1,3-fucosyltransferase 6: 139982048.
* (Gal)4 (Glc)1 (GlcNAc)3 (LFuc)1 (Cer)1 => (Gal)4 (Glc)1 (GlcNAc)3 (LFuc)2 (Cer)1. GDP-L-fucose + G00084 <=> GDP + G00085 (R06222, EC 2.4.1.65, 2.4.1.-). Catalysed by galactoside 3(4)-fucosyltransferase 3: 139959807, 139983054; galactoside alpha-1,3-fucosyltransferase 4: 139982569, 139982578, 139982592, 139982599; galactoside alpha-1,3-fucosyltransferase 6: 139982048.
* (Gal)4 (Glc)1 (GlcNAc)3 (LFuc)2 (Cer)1 => (Gal)4 (Glc)1 (GlcNAc)3 (LFuc)3 (Cer)1. GDP-L-fucose + G00085 <=> GDP + G00086 (R06224, EC 2.4.1.65, 2.4.1.-). Catalysed by galactoside 3(4)-fucosyltransferase 3: 139959807, 139983054; galactoside alpha-1,3-fucosyltransferase 4: 139982569, 139982578, 139982592, 139982599; galactoside alpha-1,3-fucosyltransferase 6: 139982048.
